A KEGG organism pathway
Organism: Pichia kudriavzevii (Eukaryotes > Fungi > Ascomycetes > Pichiomycetes)
Projected from a reference pathway through KEGG orthologs, so not all of it need apply to this organism.

## Reaction sequence 1
Step 1: L-Glutamine => Carbamoyl phosphate. 2 ATP + L-Glutamine + HCO3- + H2O <=> 2 ADP + Orthophosphate + L-Glutamate + Carbamoyl phosphate (R00575, EC 6.3.5.5). Catalysed by carbamoyl-phosphate synthase large subunit: C5L36_0E00620; carbamoyl-phosphate synthase small subunit: C5L36_0D05050; carbamoyl-phosphate synthase / aspartate carbamoyltransferase: C5L36_0C03730.
Step 2: Carbamoyl phosphate => N-Carbamoyl-L-aspartate. Carbamoyl phosphate + L-Aspartate <=> Orthophosphate + N-Carbamoyl-L-aspartate (R01397, EC 2.1.3.2). Catalysed by carbamoyl-phosphate synthase / aspartate carbamoyltransferase: C5L36_0C03730.
Step 3: N-Carbamoyl-L-aspartate <=> (S)-Dihydroorotate. (S)-Dihydroorotate + H2O <=> N-Carbamoyl-L-aspartate (R01993, EC 3.5.2.3). Catalysed by dihydroorotase: C5L36_0B11440.
Step 4: (S)-Dihydroorotate <=> Orotate. (S)-Dihydroorotate + Quinone <=> Orotate + Hydroquinone (R01868, EC 1.3.5.2). Catalysed by dihydroorotate dehydrogenase: C5L36_0A08910.
Step 5: Orotate + 5-Phospho-alpha-D-ribose 1-diphosphate <=> Orotidine 5'-phosphate. Orotidine 5'-phosphate + Diphosphate <=> Orotate + 5-Phospho-alpha-D-ribose 1-diphosphate (R01870, EC 2.4.2.10). Catalysed by orotate phosphoribosyltransferase: C5L36_0C05030.
Step 6: Orotidine 5'-phosphate => UMP. Orotidine 5'-phosphate <=> UMP + CO2 (R00965, EC 4.1.1.23). Catalysed by orotidine-5'-phosphate decarboxylase: C5L36_0B05730.

## Reaction sequence 2
Step 1: UDP => dUDP. dUDP + Thioredoxin disulfide + H2O <=> Thioredoxin + UDP (R02018, EC 1.17.4.1). Catalysed by ribonucleoside-diphosphate reductase subunit M1: C5L36_0A12560, C5L36_0D03490; ribonucleoside-diphosphate reductase subunit M2: C5L36_0A10760.
Step 2: dUDP <=> dUTP. ATP + dUDP <=> ADP + dUTP (R02331, EC 2.7.4.6). Catalysed by nucleoside-diphosphate kinase: C5L36_0A12450.
Step 3: dUTP => dUMP. dUTP + H2O <=> dUMP + Diphosphate (R02100, EC 3.6.1.23). Catalysed by dUTP diphosphatase: C5L36_0A07060.
Step 4: dUMP => dTMP. dUMP + 5,10-Methylenetetrahydrofolate <=> Dihydrofolate + dTMP (R02101, EC 2.1.1.45). Catalysed by thymidylate synthase: C5L36_0B08140.
Step 5: dTMP => dTDP. ATP + dTMP <=> ADP + dTDP (R02094, EC 2.7.4.9). Catalysed by dTMP kinase: C5L36_0C04590.
Step 6: dTDP <=> dTTP. ATP + dTDP <=> ADP + dTTP (R02093, EC 2.7.4.6). Catalysed by nucleoside-diphosphate kinase: C5L36_0A12450.

## Reaction sequence 3
Step 1: UMP <=> UDP. ATP + UMP <=> ADP + UDP (R00158, EC 2.7.4.14). Catalysed by UMP-CMP kinase: C5L36_0B03160, C5L36_0B03170.
Step 2: UDP <=> UTP. ATP + UDP <=> ADP + UTP (R00156, EC 2.7.4.6). Catalysed by nucleoside-diphosphate kinase: C5L36_0A12450.
Step 3: UTP => CTP. ATP + UTP + Ammonia <=> ADP + Orthophosphate + CTP (R00571, EC 6.3.4.2). Catalysed by CTP synthase: C5L36_0A08960. Alternatively: ATP + UTP + L-Glutamine + H2O <=> ADP + Orthophosphate + CTP + L-Glutamate (R00573, EC 6.3.4.2). Catalysed by CTP synthase: C5L36_0A08960.
Step 4: CTP <=> CDP. ATP + CDP <=> ADP + CTP (R00570, EC 2.7.4.6). Catalysed by nucleoside-diphosphate kinase: C5L36_0A12450.

## Reaction sequence 4
Step 1: ADP => dADP. dADP + Thioredoxin disulfide + H2O <=> Thioredoxin + ADP (R02017, EC 1.17.4.1). Catalysed by ribonucleoside-diphosphate reductase subunit M1: C5L36_0A12560, C5L36_0D03490; ribonucleoside-diphosphate reductase subunit M2: C5L36_0A10760.
Step 2: dADP => dATP. ATP + dADP <=> ADP + dATP (R01137, EC 2.7.4.6). Catalysed by nucleoside-diphosphate kinase: C5L36_0A12450.
Step 3: New starting compound: GDP => dGDP. dGDP + Thioredoxin disulfide + H2O <=> GDP + Thioredoxin (R02019, EC 1.17.4.1). Catalysed by ribonucleoside-diphosphate reductase subunit M1: C5L36_0A12560, C5L36_0D03490; ribonucleoside-diphosphate reductase subunit M2: C5L36_0A10760.
Step 4: dGDP => dGTP. ATP + dGDP <=> ADP + dGTP (R01857, EC 2.7.4.6). Catalysed by nucleoside-diphosphate kinase: C5L36_0A12450.
Step 5: New starting compound: CDP => dCDP. dCDP + Thioredoxin disulfide + H2O <=> Thioredoxin + CDP (R02024, EC 1.17.4.1). Catalysed by ribonucleoside-diphosphate reductase subunit M1: C5L36_0A12560, C5L36_0D03490; ribonucleoside-diphosphate reductase subunit M2: C5L36_0A10760.
Step 6: dCDP <=> dCTP. ATP + dCDP <=> ADP + dCTP (R02326, EC 2.7.4.6). Catalysed by nucleoside-diphosphate kinase: C5L36_0A12450.
Step 7: New starting compound: UDP => dUDP. Reaction R02018 (C5L36_0A12560, C5L36_0D03490, C5L36_0A10760), as in step 1 of reaction sequence 2.
Step 8: dUDP <=> dUTP. Reaction R02331 (C5L36_0A12450), as in step 2 of reaction sequence 2.

## Further reactions
* 3-Oxopropanoate => 3-Hydroxypropanoate. 3-Hydroxypropanoate + NADP+ <=> 3-Oxopropanoate + NADPH + H+ (R09289, EC 1.1.1.-). Catalysed by 3-hydroxy acid dehydrogenase / malonic semialdehyde reductase: C5L36_0A05790.
* Uracil => UMP. UMP + Diphosphate <=> Uracil + 5-Phospho-alpha-D-ribose 1-diphosphate (R00966, EC 2.4.2.9). Catalysed by uracil phosphoribosyltransferase: C5L36_0B00930.
* Uridine => UMP. ATP + Uridine <=> ADP + UMP (R00964, EC 2.7.1.48). Catalysed by uridine kinase: C5L36_0E03010, C5L36_0A07410.
* Uracil <=> Pseudouridine 5'-phosphate. Uracil + D-Ribose 5-phosphate <=> Pseudouridine 5'-phosphate + H2O (R01055, EC 4.2.1.70). Catalysed by pseudouridylate synthase / pseudouridine kinase: C5L36_0B05820.
* Uridine => UMP. UTP + Uridine <=> UDP + UMP (R00967). Catalysed by uridine kinase: C5L36_0E03010, C5L36_0A07410.
* Uridine => UMP. GTP + Uridine <=> GDP + UMP (R00968, EC 2.7.1.48). Catalysed by uridine kinase: C5L36_0E03010, C5L36_0A07410.
* Uridine => UMP. ITP + Uridine <=> IDP + UMP (R00970). Catalysed by uridine kinase: C5L36_0E03010, C5L36_0A07410.
* Uridine => Uracil. Uridine + H2O <=> Uracil + D-Ribose (R01080, EC 3.2.2.3). Catalysed by uridine nucleosidase: C5L36_0B00620.
* Uridine => UMP. dGTP + Uridine <=> dGDP + UMP (R01880). Catalysed by uridine kinase: C5L36_0E03010, C5L36_0A07410.
* Uridine => UMP. dTTP + Uridine <=> dTDP + UMP (R02097). Catalysed by uridine kinase: C5L36_0E03010, C5L36_0A07410.
* Uridine => UMP. dCTP + Uridine <=> dCDP + UMP (R02327). Catalysed by uridine kinase: C5L36_0E03010, C5L36_0A07410.
* Uridine => UMP. dUTP + Uridine <=> dUDP + UMP (R02332). Catalysed by uridine kinase: C5L36_0E03010, C5L36_0A07410.
* UDP => UMP. UDP + H2O <=> UMP + Orthophosphate (R00155, EC 3.6.1.5). Catalysed by Golgi apyrase: C5L36_0C02780.
* dUMP => dUDP. ATP + dUMP <=> ADP + dUDP (R02098, EC 2.7.4.9). Catalysed by dTMP kinase: C5L36_0C04590.
* dUMP => Deoxyuridine. dUMP + H2O <=> Deoxyuridine + Orthophosphate (R02102, EC 3.1.3.89). Catalysed by 5'-deoxynucleotidase: C5L36_0D01750.
* dTMP => Thymidine. dTMP + H2O <=> Thymidine + Orthophosphate (R01569, EC 3.1.3.89). Catalysed by 5'-deoxynucleotidase: C5L36_0D01750.
* dTDP => dTMP. dTDP + H2O <=> dTMP + Orthophosphate (R02092, EC 3.6.1.5). Catalysed by Golgi apyrase: C5L36_0C02780.
* dTTP => dTDP. dTTP + H2O <=> dTDP + Orthophosphate (R02095, EC 3.6.1.5). Catalysed by Golgi apyrase: C5L36_0C02780.
* dTTP => dTMP. dTTP + H2O <=> dTMP + Diphosphate (R11323, EC 3.6.1.-). Catalysed by nucleoside triphosphate pyrophosphatase: C5L36_0B12560.
* UTP => UDP. UTP + H2O <=> UDP + Orthophosphate (R00159, EC 3.6.1.5). Catalysed by Golgi apyrase: C5L36_0C02780.
* UTP => UMP. UTP + H2O <=> UMP + Diphosphate (R00662, EC 3.6.1.-). Catalysed by nucleoside triphosphate pyrophosphatase: C5L36_0B12560.
* CTP => CMP. CTP + H2O <=> CMP + Diphosphate (R00515, EC 3.6.1.-). Catalysed by nucleoside triphosphate pyrophosphatase: C5L36_0B12560.
* Cytosine => Uracil. Cytosine + H2O <=> Uracil + Ammonia (R00974, EC 3.5.4.1). Catalysed by cytosine/creatinine deaminase: C5L36_0A10810.
* Cytidine => CMP. ATP + Cytidine <=> ADP + CMP (R00513, EC 2.7.1.48). Catalysed by uridine kinase: C5L36_0E03010, C5L36_0A07410.
* Cytidine => CMP. UTP + Cytidine <=> UDP + CMP (R00516). Catalysed by uridine kinase: C5L36_0E03010, C5L36_0A07410.
* CMP <=> CDP. ATP + CMP <=> ADP + CDP (R00512, EC 2.7.4.14). Catalysed by UMP-CMP kinase: C5L36_0B03160, C5L36_0B03170.
* CDP => CMP. CDP + H2O <=> CMP + Orthophosphate (R00514, EC 3.6.1.5). Catalysed by Golgi apyrase: C5L36_0C02780.
* dCMP => dUMP. dCMP + H2O <=> dUMP + Ammonia (R01663, EC 3.5.4.12). Catalysed by dCMP deaminase: C5L36_0A08850.
* dCMP => Deoxycytidine. dCMP + H2O <=> Deoxycytidine + Orthophosphate (R01664, EC 3.1.3.89). Catalysed by 5'-deoxynucleotidase: C5L36_0D01750.
* dCMP <=> dCDP. ATP + dCMP <=> ADP + dCDP (R01665, EC 2.7.4.14). Catalysed by UMP-CMP kinase: C5L36_0B03160, C5L36_0B03170.
* 2'-Deoxy-5-hydroxymethylcytidine-5'-diphosphate => 2'-Deoxy-5-hydroxymethylcytidine-5'-triphosphate. 2'-Deoxy-5-hydroxymethylcytidine-5'-diphosphate + ATP <=> 2'-Deoxy-5-hydroxymethylcytidine-5'-triphosphate + ADP (R00139, EC 2.7.4.6). Catalysed by nucleoside-diphosphate kinase: C5L36_0A12450.
* Deoxycytidine => Deoxyuridine. Deoxycytidine + H2O <=> Deoxyuridine + Ammonia (R02485, EC 3.5.4.5). Catalysed by cytidine deaminase: C5L36_0E05860.
* Cytidine => CMP. GTP + Cytidine <=> GDP + CMP (R00517, EC 2.7.1.48). Catalysed by uridine kinase: C5L36_0E03010, C5L36_0A07410.
* Cytidine => CMP. dATP + Cytidine <=> dADP + CMP (R01548). Catalysed by uridine kinase: C5L36_0E03010, C5L36_0A07410.
* Cytidine => Uridine. Cytidine + H2O <=> Uridine + Ammonia (R01878, EC 3.5.4.5). Catalysed by cytidine deaminase: C5L36_0E05860.
* Cytidine => CMP. dGTP + Cytidine <=> dGDP + CMP (R02091). Catalysed by uridine kinase: C5L36_0E03010, C5L36_0A07410.
* Cytidine => CMP. dCTP + Cytidine <=> dCDP + CMP (R02371). Catalysed by uridine kinase: C5L36_0E03010, C5L36_0A07410.
* Cytidine => CMP. dUTP + Cytidine <=> dUDP + CMP (R02372). Catalysed by uridine kinase: C5L36_0E03010, C5L36_0A07410.
* CTP => CDP. CTP + H2O <=> CDP + Orthophosphate (R00569, EC 3.6.1.5). Catalysed by Golgi apyrase: C5L36_0C02780.
* 5-Methylcytosine => Thymine. 5-Methylcytosine + H2O <=> Thymine + Ammonia (R01411, EC 3.5.4.1). Catalysed by cytosine/creatinine deaminase: C5L36_0A10810.
* Pseudouridine => Pseudouridine 5'-phosphate. ATP + Pseudouridine <=> ADP + Pseudouridine 5'-phosphate (R03315, EC 2.7.1.83). Catalysed by pseudouridylate synthase / pseudouridine kinase: C5L36_0B05820.

The pathway described above: Pyrimidine metabolism - Pichia kudriavzevii
KEGG pathway pkz00240
Class: Metabolism > Nucleotide metabolism

## Modules complete in this genome
* De novo pyrimidine biosynthesis, glutamine (+ PRPP) => UMP (M00051)
* Pyrimidine ribonucleotide biosynthesis, UMP => UDP/UTP,CDP/CTP (M00052)
* Deoxyribonucleotide biosynthesis, ADP/GDP/CDP/UDP => dATP/dGTP/dCTP/dUTP (M00053)
* Pyrimidine deoxyribonucleotide biosynthesis, UDP => dTTP (M00938)
